Aminoacyl-tRNA synthetases in Salinicoccus halodurans H3B36

Genome GCF_001005905.1 (Bacilli); 22 of 26 orthologous groups present.

- AlaS, Alanyl-tRNA synthetase (COG0013; EC 6.1.1.7): AAT16_RS06595 (WP_046790117.1, 876 aa)
- AsnS, Aspartyl/asparaginyl-tRNA synthetase (COG0017; EC 6.1.1.22): AAT16_RS07530 (WP_046790280.1, 429 aa)
- ArgS, Arginyl-tRNA synthetase (COG0018; EC 6.1.1.19): AAT16_RS13160 (WP_046791227.1, 548 aa)
- AspS, Aspartyl-tRNA synthetase (COG0173; EC 6.1.1.12): AAT16_RS06420 (WP_046790085.1, 585 aa)
- CysS, Cysteinyl-tRNA synthetase (COG0215; EC 6.1.1.16): AAT16_RS13390 (WP_046791272.1, 464 aa)
- GatA, Asp-tRNAAsn/Glu-tRNAGln amidotransferase A subunit or related amidase (COG0154; EC 6.3.5.7): AAT16_RS10220 (WP_046790712.1, 491 aa)
- GatB, Asp-tRNAAsn/Glu-tRNAGln amidotransferase B subunit (COG0064): AAT16_RS10215 (WP_046790711.1, 476 aa)
- GatC, Asp-tRNAAsn/Glu-tRNAGln amidotransferase C subunit (COG0721): AAT16_RS10225 (WP_046790713.1, 96 aa)
- GRS1, Glycyl-tRNA synthetase (COG0423; EC 6.1.1.14): AAT16_RS06895 (WP_143544894.1, 460 aa)
- HisS, Histidyl-tRNA synthetase (COG0124; EC 6.1.1.21): AAT16_RS06415 (WP_046790084.1, 420 aa)
- IleS, Isoleucyl-tRNA synthetase (COG0060; EC 6.1.1.5): AAT16_RS05460 (WP_046789902.1, 912 aa)
- LeuS, Leucyl-tRNA synthetase (COG0495; EC 6.1.1.4): AAT16_RS08780 (WP_046790501.1, 803 aa)
- LysU, Lysyl-tRNA synthetase (class II) (COG1190; EC 6.1.1.6): AAT16_RS13610 (WP_046791305.1, 495 aa)
- MetG, Methionyl-tRNA synthetase (COG0143; EC 6.1.1.10): AAT16_RS13770 (WP_046791336.1, 659 aa)
- PheS, Phenylalanyl-tRNA synthetase alpha subunit (COG0016; EC 6.1.1.20): AAT16_RS08230 (WP_046790404.1, 355 aa)
- PheT, Phenylalanyl-tRNA synthetase beta subunit (COG0072; EC 6.1.1.20): AAT16_RS08225 (WP_046790403.1, 801 aa)
- ProS, Prolyl-tRNA synthetase (COG0442; EC 6.1.1.15): AAT16_RS05855 (WP_046789976.1, 562 aa)
- SerS, Seryl-tRNA synthetase (COG0172; EC 6.1.1.11): AAT16_RS00240 (WP_046788985.1, 425 aa)
- TrpS, Tryptophanyl-tRNA synthetase (COG0180; EC 6.1.1.2): AAT16_RS03415 (WP_046789541.1, 332 aa)
- TyrS, Tyrosyl-tRNA synthetase (COG0162; EC 6.1.1.1): AAT16_RS08645 (WP_046790476.1, 420 aa)
- ThrS, Threonyl-tRNA synthetase (COG0441; EC 6.1.1.3): AAT16_RS08265 (WP_046790409.1, 642 aa)
- ValS, Valyl-tRNA synthetase (COG0525; EC 6.1.1.9): AAT16_RS07930 (WP_046790355.1, 875 aa)
Not found in this genome: GlyS (COG0751), GlyQ (COG0752), LysS (COG1384), SepRS (COG2024)
